Amino acid metabolism > biosynthesis > shikimate family > phenylalanine and tyrosine > chorismate mutase
Prasinoderma coloniale, MapMan bin assignment (PLAZA 5.0)

Identifier: 4.1.5.2.1
Parent bin: Amino acid metabolism > biosynthesis > shikimate family > phenylalanine and tyrosine

Genes assigned to this bin (1):
- PRCOL_00003331
